Pathway: Biotin metabolism - Bidens hawaiensis
KEGG pathway bhw00780
Organism: Bidens hawaiensis (Eukaryotes > Plants > Eudicots > Daisy family)
Derived from the reference map by orthology, which does not show that the pathway is active here.
Only part of this genome's gene assignments is listed here.
Class: Metabolism > Metabolism of cofactors and vitamins

Biotin (vitamin H or vitamin B7) is the essential cofactor of biotin-dependent carboxylases, such as pyruvate carboxylase and acetyl-CoA carboxylase. Mammals cannot synthesize biotin, while in bacteria, fungi, and plants it is synthesized from pimelate thioester through different pathways. In E. coli and many organisms, pimelate thioester is derived from malonyl-ACP. The pathway starts with the methylation to malonyl-ACP methyl ester, followed by the fatty acid chain elongation cycle to form pimeloyl-ACP methyl ester, which is then demethylated to form pimeloyl-ACP. Pimeloyl-ACP is converted to biotin through the final four steps in the biotin bicyclic ring assembly, which are conserved among biotin-producing organisms. In B. subtilis, biotin is derived from pimeloyl-ACP formed by oxidative cleavage of long-chain acyl-ACPs. Some bacteria synthesize biotin from pimeloyl-CoA derived from pimelate. Biotin is covalently attached to biotin-dependent carboxylase by biotin protein ligase, also known as holocarboxylase synthase in mammals, to form an active holocarboxylase. After degradation of the biotinylated carboxylase into biocytin, it is further degraded by biotinidase to release free biotin, which is recycled in holocarboxylase synthesis. Biotin is catabolized by beta-oxidation of the valeric acid side chain or oxidation of sulfur in the heterocyclic ring.

## Reactions
- Malonyl-[acp] methyl ester => 3-Ketoglutaryl-[acp] methyl ester. Malonyl-[acp] methyl ester + Malonyl-[acyl-carrier protein] <=> 3-Ketoglutaryl-[acp] methyl ester + CO2 + Acyl-carrier protein (R10115, EC 2.3.1.179). Catalysed by 3-oxoacyl-[acyl-carrier-protein] synthase II: 143587850, 143593075, 143608318, 143616501, 143629904.
- Glutaryl-[acp] methyl ester => 3-Ketopimeloyl-[acp] methyl ester. Glutaryl-[acp] methyl ester + Malonyl-[acyl-carrier protein] <=> 3-Ketopimeloyl-[acp] methyl ester + CO2 + Acyl-carrier protein (R10119, EC 2.3.1.179). Catalysed by 3-oxoacyl-[acyl-carrier-protein] synthase II: 143587850, 143593075, 143608318, 143616501, 143629904.
